16bestgem Pylaiella littoralis: inosine-5'-phosphate biosynthesis I
Organism: Pylaiella littoralis
4 reactions and 8 genes.

reaction | equation | compartment | EC | gene rule | PMID
IMP 1,2-hydrolase (decyclizing) | IMP + H2O <=> 5-formamido-1-(5-phospho-D-ribosyl)-imidazole-4-carboxamide | cytosol | - | P_littoralis_Contig134_47_2 | -
10-Formyltetrahydrofolate:5'-phosphoribosyl-5-amino-4- | an N10-formyltetrahydrofolate + 5-amino-1-(5-phospho-D-ribosyl)imidazole-4-carboxamide <=> a tetrahydrofolate + 5-formamido-1-(5-phospho-D-ribosyl)-imidazole-4-carboxamide | cytosol | - | P_littoralis_Contig134_47_2 | -
1-(5-Phosphoribosyl)-5-amino-4-carboxyimidazole:L-aspartate ligase | ATP + 5-amino-1-(5-phospho-D-ribosyl)imidazole-4-carboxylate + L-aspartate => H+ + ADP + phosphate + 5'-phosphoribosyl-4-(N-succinocarboxamide)-5-aminoimidazole | cytosol | - | (P_littoralis_Contig1501_2_1 and P_littoralis_Contig158_109_1) or (P_littoralis_Contig63_118_2) or (P_littoralis_Contig158_109_1) or (P_littoralis_Contig1501_2_1) | -
1-(5'-Phosphoribosyl)-5-amino-4-(N-succinocarboxamide)-imidazole | 5'-phosphoribosyl-4-(N-succinocarboxamide)-5-aminoimidazole => fumarate + 5-amino-1-(5-phospho-D-ribosyl)imidazole-4-carboxamide | cytosol | - | (P_littoralis_Contig292_30_3) or (P_littoralis_Contig9_197_1) or (P_littoralis_Contig9_203_10) or (P_littoralis_Contig490_6_1) | -

Genes: P_littoralis_Contig292_30_3, P_littoralis_Contig9_197_1, P_littoralis_Contig9_203_10, P_littoralis_Contig490_6_1, P_littoralis_Contig134_47_2, P_littoralis_Contig1501_2_1, P_littoralis_Contig158_109_1, P_littoralis_Contig63_118_2